AGORA2 Klebsiella oxytoca CAV1099: Tetrahydrobiopterin metabolism
Organism: Klebsiella oxytoca CAV1099
3 reactions and 2 genes.
Reactions are grouped by the subsystem they have in other AGORA2 strains.

- 6,7-dihydrobiopterin + H+ + NADH => NAD+ + 5,6,7,8-tetrahydrobiopterin in the cytoplasm. 6, 7-Dihydropteridine Reductase (EC 1.5.1.34), encoded by Klebsiella_oxytoca_CAV1099__.RAST.CDS.1907.
- GTP + H2O => 7,8-dihydroneopterin 3-triphosphate(4-) + Formate + H+ in the cytoplasm. GTP Cyclohydrolase I (EC 3.5.4.16), encoded by Klebsiella_oxytoca_CAV1099__.RAST.CDS.5468.
- 6,7-dihydrobiopterin + H+ + NADPH => NADP+ + 5,6,7,8-tetrahydrobiopterin in the cytoplasm. NADPH:6, 7-Dihydropteridine Oxidoreductase Ec:1.5.1.34, encoded by Klebsiella_oxytoca_CAV1099__.RAST.CDS.1907.